A KEGG organism pathway
Organism: Leptospira interrogans serovar Copenhageni (Prokaryotes > Bacteria > Spirochaetota > Leptospira)
Genes are placed on KEGG's reference pathway by orthology. The organism may not use every step.

[Reaction sequence 1]
Step 1: alpha-D-Glucose => alpha-D-Glucose 6-phosphate. ATP + alpha-D-Glucose <=> ADP + alpha-D-Glucose 6-phosphate (R01786, EC 2.7.1.2). Catalysed by glucokinase: glcK (LIC_12312).
Step 2: alpha-D-Glucose 6-phosphate <=> D-Glucose 1-phosphate. D-Glucose 1-phosphate <=> alpha-D-Glucose 6-phosphate (R00959, EC 5.4.2.2). Catalysed by phosphoglucomutase: manB (LIC_11766).
Step 3: D-Glucose 1-phosphate <=> UDP-glucose. UTP + D-Glucose 1-phosphate <=> Diphosphate + UDP-glucose (R00289, EC 2.7.7.9). Catalysed by UTP--glucose-1-phosphate uridylyltransferase: galU (LIC_20199).

[Reaction sequence 2]
Step 1: D-Fructose 6-phosphate <=> D-Mannose 6-phosphate. D-Mannose 6-phosphate <=> D-Fructose 6-phosphate (R00772, EC 5.3.1.8). Catalysed by mannose-6-phosphate isomerase: manA (LIC_12934).
Step 2: D-Mannose 6-phosphate <=> D-Mannose 1-phosphate (R01818, EC 5.4.2.8). Catalysed by phosphomannomutase: LIC_10446.
Step 3: D-Mannose 1-phosphate <=> GDP-mannose. GTP + D-Mannose 1-phosphate <=> Diphosphate + GDP-mannose (R00885, EC 2.7.7.13). Catalysed by mannose-1-phosphate guanylyltransferase: LIC_12201; mannose-1-phosphate guanylyltransferase: manC (LIC_12243).
Step 4: GDP-mannose => GDP-4-dehydro-6-deoxy-D-mannose. GDP-mannose <=> GDP-4-dehydro-6-deoxy-D-mannose + H2O (R00888, EC 4.2.1.47). Catalysed by GDPmannose 4,6-dehydratase: gmd (LIC_13168).
Step 5: GDP-4-dehydro-6-deoxy-D-mannose => GDP-4-amino-4,6-dideoxy-alpha-D-mannose. GDP-4-amino-4,6-dideoxy-alpha-D-mannose + 2-Oxoglutarate <=> GDP-4-dehydro-6-deoxy-D-mannose + L-Glutamate (R10460, EC 2.6.1.102). Catalysed by perosamine synthetase: LIC_12175, LIC_13031.

[Reaction sequence 3 (genes listed for only part of it)]
Step 1: D-Fructose 6-phosphate => D-Glucosamine 6-phosphate. L-Glutamine + D-Fructose 6-phosphate <=> L-Glutamate + D-Glucosamine 6-phosphate (R00768, EC 2.6.1.16). Catalysed by glutamine---fructose-6-phosphate transaminase (isomerizing): glmS (LIC_10445).
Step 2: D-Glucosamine 6-phosphate <=> alpha-D-Glucosamine 1-phosphate. Reaction R02060. No gene is listed for this step.
Step 3: alpha-D-Glucosamine 1-phosphate => N-Acetyl-alpha-D-glucosamine 1-phosphate. Reaction R05332. No gene is listed for this step.
Step 4: N-Acetyl-alpha-D-glucosamine 1-phosphate => UDP-N-acetyl-alpha-D-glucosamine. Reaction R00416. No gene is listed for this step.
Step 5: UDP-N-acetyl-alpha-D-glucosamine => UDP-N-acetyl-3-(1-carboxyvinyl)-D-glucosamine. Phosphoenolpyruvate + UDP-N-acetyl-alpha-D-glucosamine <=> UDP-N-acetyl-3-(1-carboxyvinyl)-D-glucosamine + Orthophosphate (R00660, EC 2.5.1.7). Catalysed by UDP-N-acetylglucosamine 1-carboxyvinyltransferase: murA (LIC_13251).
Step 6: UDP-N-acetyl-3-(1-carboxyvinyl)-D-glucosamine => UDP-N-acetylmuramate. UDP-N-acetylmuramate + NAD+ <=> UDP-N-acetyl-3-(1-carboxyvinyl)-D-glucosamine + NADH + H+ (R03191, EC 1.3.1.98). Catalysed by UDP-N-acetylmuramate dehydrogenase: murB (LIC_13138). Alternatively: UDP-N-acetylmuramate + NADP+ <=> UDP-N-acetyl-3-(1-carboxyvinyl)-D-glucosamine + NADPH + H+ (R03192, EC 1.3.1.98). Catalysed by UDP-N-acetylmuramate dehydrogenase: murB.

[Reaction sequence 4 (genes listed for only part of it)]
Step 1: UDP-glucose => UDP-glucuronate. UDP-glucose + H2O + 2 NAD+ <=> UDP-glucuronate + 2 NADH + 2 H+ (R00286, EC 1.1.1.22). Catalysed by UDPglucose 6-dehydrogenase: ugd (LIC_12294).
Step 2: UDP-glucuronate => UDP-D-xylose. UDP-glucuronate <=> UDP-D-xylose + CO2 (R01384, EC 4.1.1.35). Catalysed by UDP-glucuronate decarboxylase: LIC_10045.
Step 3: UDP-D-xylose <=> UDP-L-arabinose. Reaction R01473. No gene is listed for this step.

[Further reactions]
alpha-D-Galactose => alpha-D-Galactose 1-phosphate. ATP + alpha-D-Galactose <=> ADP + alpha-D-Galactose 1-phosphate (R01092, EC 2.7.1.6). Catalysed by galactokinase: galK (LIC_13104).
UDP-glucose <=> UDP-alpha-D-galactose (R00291, EC 5.1.3.2). Catalysed by UDP-glucose 4-epimerase: galE (LIC_12149), LIC_12202, LIC_13153.
Chitobiose => N-Acetyl-D-glucosamine. Chitobiose + H2O <=> 2 N-Acetyl-D-glucosamine (R00022, EC 3.2.1.52). Catalysed by beta-N-acetylhexosaminidase: LIC_11413.
alpha-D-Glucose 6-phosphate <=> beta-D-Fructose 6-phosphate (R02740, EC 5.3.1.9). Catalysed by glucose-6-phosphate isomerase: pgi (LIC_13105).
alpha-D-Glucose 6-phosphate <=> D-Fructose 6-phosphate (R13199, EC 5.3.1.9). Catalysed by glucose-6-phosphate isomerase: pgi.
D-Glucose 1-phosphate <=> CDP-glucose. CTP + D-Glucose 1-phosphate <=> Diphosphate + CDP-glucose (R00956, EC 2.7.7.33). Catalysed by glucose-1-phosphate cytidylyltransferase: LIC_12152.
D-Glucose 1-phosphate => dTDP-glucose. dTTP + D-Glucose 1-phosphate <=> Diphosphate + dTDP-glucose (R02328, EC 2.7.7.24). Catalysed by glucose-1-phosphate thymidylyltransferase: LIC_10444, rfbA (LIC_12123).

This pathway is Amino sugar and nucleotide sugar metabolism - Leptospira interrogans serovar Copenhageni.
KEGG pathway lic00520
Class: Metabolism > Glycan biosynthesis and metabolism

[Modules complete in this genome]
UDP-Glc biosynthesis, Glc => UDP-Glc (M00549)
GDP-D-Rha4N biosynthesis, Fru-6P => GDP-D-Rha4N (M01006)
GDP-Man biosynthesis, Fru-6P => GDP-Man (M01000)
